superpathway of C28 brassinosteroid biosynthesis

Organism: Ricinus communis
Source: CastorbeanCyc enzyme list, placed on PMN pathways by enzyme name (computationally predicted pathway/genome database)

Steps:
1. H+ + teasterone + NADPH + dioxygen => 7-oxateasterone + NADP+ + H2O (EC 1.14.13; RXN-11537)
   no enzyme is linked to this step in the database
2. 7-oxateasterone => 7-oxatyphasterol (RXN-11539)
   no enzyme is linked to this step in the database
3. H+ + typhasterol + NADPH + dioxygen => 7-oxatyphasterol + NADP+ + H2O (EC 1.14.13; RXN-11538)
   no enzyme is linked to this step in the database
[brassinosteroid biosynthesis II]
4. campesterol => campest-4-en-3β-ol (EC 5.3.3.1; RXN-709)
   no enzyme is linked to this step in the database
5. campest-4-en-3β-ol + NAD+ => campest-4-en-3-one + NADH + H+ (EC 1.1.1.357; RXN-710)
   no enzyme is linked to this step in the database
6. H+ + campest-4-en-3-one + dioxygen + NADPH => (22α)-hydroxy-campest-4-en-3-one + H2O + NADP+ (EC 1.14.13; RXN-4231)
   enzyme: campest-4-en-3-one hydroxylase, encoded by 30005.T000036, 29633.T000050, 29634.T000104
7. H+ + campesterol + dioxygen + NADPH => (22α)-hydroxy-campesterol + H2O + NADP+ (EC 1.14.13; RXN-4225)
   enzyme: campesterol,NADPH:oxygen oxidoreductase, encoded by 30005.T000036, 29633.T000050, 29634.T000104
8. (22α)-hydroxy-campesterol + an oxidized electron carrier => (22α)-hydroxy-campest-4-en-3-one + a reduced two electron carrier (EC 1.1.99; RXN-4226)
   no enzyme is linked to this step in the database
9. H+ + (22α)-hydroxy-campest-4-en-3-one + NADPH => (22S,24R)-22-hydroxy-5α-ergostan-3-one + NADP+ (EC 1.3.1; RXN-4229)
   no enzyme is linked to this step in the database
   follows step 6
10. H+ + campest-4-en-3-one + NADPH => (5α)-campestan-3-one + NADP+ (EC 1.3.1; RXN-711)
   no enzyme is linked to this step in the database
   follows step 5
11. H+ + (5α)-campestan-3-one + dioxygen + NADPH => (22S,24R)-22-hydroxy-5α-ergostan-3-one + H2O + NADP+ (EC 1.14.13; RXN-4230)
   no enzyme is linked to this step in the database
12. (22S,24R)-22-hydroxy-5α-ergostan-3-one + a reduced two electron carrier => 6-deoxocathasterone + an oxidized electron carrier (EC 1.1; RXN-4228)
   no enzyme is linked to this step in the database
   follows step 9
13. (5α)-campestan-3-one + a reduced two electron carrier => campestanol + an oxidized electron carrier (EC 1.1; RXN-712)
   no enzyme is linked to this step in the database
   follows step 10
14. H+ + campestanol + dioxygen + NADPH => 6-deoxocathasterone + H2O + NADP+ (EC 1.14.13; RXN-773)
   enzyme: campestanol hydroxylase, encoded by 30005.T000036, 29633.T000050, 29634.T000104
15. 6-deoxocathasterone + dioxygen + a reduced two electron carrier => 6-deoxoteasterone + H2O + an oxidized electron carrier (EC 1.14.99; RXN-774)
   enzyme: 6-deoxocathasterone hydroxylase, encoded by 27985.T000043, 51908.T000001, 29188.T000001
   follows step 12
16. 6-deoxoteasterone + an oxidized electron carrier => 3-dehydro-6-deoxoteasterone + a reduced two electron carrier (EC 1.1; RXN-775)
   no enzyme is linked to this step in the database
17. (22S,24R)-22-hydroxy-5α-ergostan-3-one + dioxygen + NADPH + H+ => 3-dehydro-6-deoxoteasterone + NADP+ + H2O (EC 1.14.13.112; RXN-11101)
   enzyme: (22S)-22-hydroxy-5alpha-campestan-3-one C-23 hydroxylase, encoded by 28694.T000023, 29634.T000005, 29729.T000099
   follows step 9
18. H+ + (22α)-hydroxy-campest-4-en-3-one + NADPH + dioxygen => (22R,23R)-22,23-dihydroxy-campest-4-en-3-one + NADP+ + H2O (EC 1.14.13; RXN-11530)
   enzyme: (22S)-22-hydroxy-campest-4-en-3-one C-23 hydroxylase, encoded by 28694.T000023, 29634.T000005, 29729.T000099
   follows step 8
19. H+ + (22α)-hydroxy-campesterol + NADPH + dioxygen => (22R,23R)-22,23-dihydroxycampesterol + NADP+ + H2O (EC 1.14.13; RXN-11529)
   enzyme: (22S)-22-hydroxy-campesterol C-23 hydroxylase, encoded by 28694.T000023, 29634.T000005, 29729.T000099
   follows step 7
20. (22R,23R)-22,23-dihydroxycampesterol + an oxidized electron carrier => (22R,23R)-22,23-dihydroxy-campest-4-en-3-one + a reduced two electron carrier (EC 1.1.99; RXN-11533)
   no enzyme is linked to this step in the database
21. (22R,23R)-22,23-dihydroxy-campest-4-en-3-one + a reduced two electron carrier => 3-dehydro-6-deoxoteasterone + an oxidized electron carrier (EC 1.1; RXN-11534)
   no enzyme is linked to this step in the database
   follows step 18
22. 3-dehydro-6-deoxoteasterone + a reduced two electron carrier => 6-deoxotyphasterol + an oxidized electron carrier (EC 1.1; RXN-776)
   no enzyme is linked to this step in the database
   follows step 17, 16
23. a reduced two electron carrier + (22S,24R)-22-hydroxy-5α-ergostan-3-one => 3-epi-6-deoxocathasterone + an oxidized electron carrier (EC 1.1.99; RXN-11532)
   no enzyme is linked to this step in the database
   follows step 9
24. H+ + 3-epi-6-deoxocathasterone + NADPH + dioxygen => 6-deoxotyphasterol + NADP+ + H2O (EC 1.14.13; RXN-11531)
   enzyme: 3-epi-6-deoxocathasterone C-23 hydroxylase, encoded by 28694.T000023, 29634.T000005, 29729.T000099

Genes (9): 30005.T000036, 29633.T000050, 29634.T000104, 27985.T000043, 51908.T000001, 29188.T000001, 28694.T000023, 29634.T000005, 29729.T000099

Identifier: PWY-6544
Sub-pathways: brassinosteroid biosynthesis II
Evidence in the reference record: experimental
References: PMID 17138693, 12529536

Summary (from the reference record of this pathway):
Brassinosteroids (BRs) are steroidal hormones that regulate the growth and development of plants. The most abundant and widely occurring BRs are C28 steroids, and among them, brassinolide (BL) is the most biologically active one. The biosynthesis pathway of BL was initially elucidated by extensive metabolic studies which suggested parallel-branched pathways, namely the early and late C-6 oxidation pathways (brassinosteroid biosynthesis I). In all plant species examined to date, the 6-deoxo intermediates are predominant indicating that the late C-6 oxidation branch is the main route. Following the identification and biochemical characterization of CYP P450s involved in BR biosynthesis, an early C-22 oxidation branch (brassinosteroid biosynthesis II) was proposed which was indicated to be the dominant route leading to BL biosynthesis. More recently, a new shortcut via C-23 hydroxylation following C-22 oxidation was demonstrated (brassinosteroid biosynthesis II). Additional modifications (for example, lactonization) of the intermediates have also been reported [PMID 18685225]. The BL biosynthesis pathway may be best represented as a grid where substantial interconnections between the different proposed routes exist [PMID 17138693, 12529536].
